# Cell wall organisation > cutin and suberin > cuticular lipid formation

Organism: Glycine max
Source: MapMan bin assignment (MapMan store resource 533)

Cell wall organisation > cutin and suberin > cuticular lipid formation > fatty acyl omega-hydroxylase (CYP86A) (5):
LOC100779012 LOC100787559 LOC100788343 LOC100779986 LOC100792719

Cell wall organisation > cutin and suberin > cuticular lipid formation > fatty acyl in-chain hydroxylase (CYP77A) (2):
- CYP77A3 (Cytochrome P450 77A3)
- LOC100793522 (cytochrome P450 77A3-like)

Cell wall organisation > cutin and suberin > cuticular lipid formation > very-long-chain fatty acyl omega-hydroxylase (CYP86B) (3):
- LOC100791555 (cytochrome P450 86B1)
- LOC100809503 (cytochrome P450 86B1)
- LOC100787593 (cytochrome P450 86B1)

Cell wall organisation > cutin and suberin > cuticular lipid formation > omega-hydroxy fatty acyl dehydrogenase (HOTHEAD) (3):
LOC100779461, LOC100784433, LOC100818122

Cell wall organisation > cutin and suberin > cuticular lipid formation > monoacylglyceryl ester monomer biosynthesis (8):
LOC100776240, LOC100783292, LOC100788698, LOC100794137, LOC100795122, LOC100808027, LOC100808918, LOC100817242

Cell wall organisation > cutin and suberin > cuticular lipid formation > acyl-reduction pathway (11):
LOC100805776, LOC100788994, LOC100793197, LOC100788680, glyma.09g104800, LOC100813372, LOC100798338, LOC100789566, LOC100793736, LOC100787403, LOC100805240

Cell wall organisation > cutin and suberin > cuticular lipid formation > alkane-forming pathway (25):
- CB5-A2 (cytochrome b5)
- glyma.03g101800
- glyma.04g044300
- LOC100305546 (cytochrome b5-like heme/steroid binding domain-containing protein)
- LOC100305929 (uncharacterized LOC100305929)
- LOC100306380 (uncharacterized LOC100306380)
- LOC100306652 (putative cytochrome B5)
- LOC100500069 (uncharacterized LOC100500069)
- LOC100500537 (cytochrome b5 family protein)
- LOC100500611 (cytochrome b5)
- LOC100784114 (NADH--cytochrome b5 reductase 1)
- LOC100785360 (cytochrome b5)
- LOC100788796 (cytochrome b5)
- LOC100790115 (very-long-chain aldehyde decarbonylase CER1)
- LOC100798640 (cytochrome b5)
- LOC100805390 (NADH--cytochrome b5 reductase 1)
- LOC100805835 (very-long-chain aldehyde decarbonylase CER1)
- LOC100809584 (NADH--cytochrome b5 reductase 1)
- LOC100812559 (NADH--cytochrome b5 reductase 1)
- LOC100813113 (very-long-chain aldehyde decarbonylase CER3)
- LOC100815846 (very-long-chain aldehyde decarbonylase CER3)
- LOC100816447 (NADH--cytochrome b5 reductase 1)
- LOC100818020 (very-long-chain aldehyde decarbonylase CER1)
- LOC100818557 (very-long-chain aldehyde decarbonylase CER1)
- LOC113001935 (cytochrome B5)

Cell wall organisation > cutin and suberin > cuticular lipid formation > epoxidation (15):
glyma.03g215400, LOC100783249, LOC100785204, LOC100787281, LOC100791126, LOC100799903, LOC100803974, LOC100804496, LOC100809053, LOC100811640, LOC100812169, LOC100812717, LOC100818894, LOC100820598, LOC548084

Identifier: 21.9.1
Parent bin: Cell wall organisation > cutin and suberin
Child terms with annotated genes: Cell wall organisation > cutin and suberin > cuticular lipid formation > fatty acyl omega-hydroxylase (CYP86A) (5); Cell wall organisation > cutin and suberin > cuticular lipid formation > fatty acyl in-chain hydroxylase (CYP77A) (2); Cell wall organisation > cutin and suberin > cuticular lipid formation > very-long-chain fatty acyl omega-hydroxylase (CYP86B) (3); Cell wall organisation > cutin and suberin > cuticular lipid formation > omega-hydroxy fatty acyl dehydrogenase (HOTHEAD) (3); Cell wall organisation > cutin and suberin > cuticular lipid formation > monoacylglyceryl ester monomer biosynthesis (8); Cell wall organisation > cutin and suberin > cuticular lipid formation > acyl-reduction pathway (11); Cell wall organisation > cutin and suberin > cuticular lipid formation > alkane-forming pathway (25); Cell wall organisation > cutin and suberin > cuticular lipid formation > epoxidation (15)
